Organism: Mus musculus (translated from human by orthology)
Evidence: text mining, prediction, high-throughput screens or automatic expansion of pathway diagrams; not curated as such by hand

Text-mined or predicted regulation:
- Transcription factors without a cited paper, each regulates transcription of [this gene product]: Batf, Bcl11a, Bcl3, E2f6, Ebf1, Ep300, Foxa2, Hdac2, Hnf4a, Hnf4g, Irf4, Mef2a, Mef2c, Myc, Nfkb1, Pax5, Rad21, Rxra, Sp1, Spi1, Srf, Tcf12, Yy1 [ENCODE-distal]; Ctcf, Foxa1 [ENCODE-distal, PAZAR, DoRothEA confidence D]; Egr1, Esr1, Tfap2c [PAZAR, DoRothEA confidence D]; Prox1 [ReMap, DoRothEA confidence D]

Target: Krt75
Identifier: Q8BGZ7
Protein name: Keratin, type II cytoskeletal 75